Riboflavin metabolism - Rhodococcus indonesiensis
KEGG pathway rio00740
Organism: Rhodococcus indonesiensis (Prokaryotes > Bacteria > Actinomycetota > Rhodococcus)
The steps and any description are KEGG's general ones. This genome's genes are matched to them by orthology.
Only part of this genome's gene assignments is listed here.
Class: Metabolism > Metabolism of cofactors and vitamins

Reactions:
  5-Amino-6-(1-D-ribitylamino)uracil + L-3,4-Dihydroxybutan-2-one 4-phosphate => 6,7-Dimethyl-8-(D-ribityl)lumazine. 5-Amino-6-(1-D-ribitylamino)uracil + L-3,4-Dihydroxybutan-2-one 4-phosphate <=> 6,7-Dimethyl-8-(D-ribityl)lumazine + 2 H2O + Orthophosphate (R04457, EC 2.5.1.78). Catalysed by 6,7-dimethyl-8-ribityllumazine synthase: ribH (ACM26Y_12255).
